N-acetylneuraminate metabolism in Sphaerisporangium krabiense

Class: Amino-sugar metabolism. Proteins placed by automatic annotation (unreviewed entries).

Member: N-acylneuraminate cytidylyltransferase (EC 2.7.7.43). Genes: BJ981_005438 (A0A7W9DT28)
  an N-acylneuraminate + CTP = a CMP-N-acyl-beta-neuraminate + diphosphate [RHEA:11344]
